Organism: Devosia soli. Proteins placed by automatic annotation (unreviewed entries).

Member: D-alanine--D-alanine ligase (EC 6.3.2.4). Genes: ddl (GGR20_001249, A0A7W6NB65)
  2 D-alanine + ATP = D-alanyl-D-alanine + ADP + phosphate + H(+) [RHEA:11224]
Member: UDP-N-acetylmuramate dehydrogenase (EC 1.3.1.98). Genes: murB (GGR20_000119, A0A7W6NAB3)
  UDP-N-acetyl-alpha-D-muramate + NADP(+) = UDP-N-acetyl-3-O-(1-carboxyvinyl)-alpha-D-glucosamine + NADPH + H(+) [RHEA:12248]
Member: UDP-N-acetylmuramoyl-L-alanine--D-glutamate ligase (EC 6.3.2.9). Genes: murD (GGR20_001549, A0A7W6IMJ2)
  UDP-N-acetyl-alpha-D-muramoyl-L-alanine + D-glutamate + ATP = UDP-N-acetyl-alpha-D-muramoyl-L-alanyl-D-glutamate + ADP + phosphate + H(+) [RHEA:16429]
Member: UDP-N-acetylglucosamine 1-carboxyvinyltransferase (EC 2.5.1.7). Genes: murA (GGR20_003587, A0A7W6NCR1)
  phosphoenolpyruvate + UDP-N-acetyl-alpha-D-glucosamine = UDP-N-acetyl-3-O-(1-carboxyvinyl)-alpha-D-glucosamine + phosphate [RHEA:18681]
Member: UDP-N-acetylmuramate--L-alanine ligase (EC 6.3.2.8). Genes: murC (GGR20_001250, A0A7W6NBE6)
  UDP-N-acetyl-alpha-D-muramate + L-alanine + ATP = UDP-N-acetyl-alpha-D-muramoyl-L-alanine + ADP + phosphate + H(+) [RHEA:23372]
Member: UDP-N-acetylmuramoyl-L-alanyl-D-glutamate--2,6-diaminopimelate ligase (EC 6.3.2.13). Genes: murE (GGR20_001255, A0A7W6IL79)
  UDP-N-acetyl-alpha-D-muramoyl-L-alanyl-D-glutamate + meso-2,6-diaminopimelate + ATP = UDP-N-acetyl-alpha-D-muramoyl-L-alanyl-gamma-D-glutamyl-meso-2,6-diaminopimelate + ADP + phosphate + H(+) [RHEA:23676]
Member: peptidoglycan glycosyltransferase (EC 2.4.99.28). Genes: GGR20_000098 (A0A7W6IJ50), GGR20_000956 (A0A7W6IKN3), GGR20_000685 (A0A7W6IKT3), GGR20_001838 (A0A7W6INE2)
  [GlcNAc-(1->4)-Mur2Ac(oyl-L-Ala-gamma-D-Glu-L-Lys-D-Ala-D-Ala)](n)-di-trans,octa-cis-undecaprenyl diphosphate + beta-D-GlcNAc-(1->4)-Mur2Ac(oyl-L-Ala-gamma-D-Glu-L-Lys-D-Ala-D-Ala)-di-trans,octa-cis-undecaprenyl diphosphate = [GlcNAc-(1->4)-Mur2Ac(oyl-L-Ala-gamma-D-Glu-L-Lys-D-Ala-D-Ala)](n+1)-di-trans,octa-cis-undecaprenyl diphosphate + di-trans,octa-cis-undecaprenyl diphosphate + H(+) [RHEA:23708]
Member: UDP-N-acetylmuramoyl-tripeptide--D-alanyl-D-alanine ligase (EC 6.3.2.10). Genes: murF (GGR20_001254, A0A7W6IL51)
  D-alanyl-D-alanine + UDP-N-acetyl-alpha-D-muramoyl-L-alanyl-gamma-D-glutamyl-meso-2,6-diaminopimelate + ATP = UDP-N-acetyl-alpha-D-muramoyl-L-alanyl-gamma-D-glutamyl-meso-2,6-diaminopimeloyl-D-alanyl-D-alanine + ADP + phosphate + H(+) [RHEA:28374]
Member: phospho-N-acetylmuramoyl-pentapeptide-transferase (EC 2.7.8.13). Genes: mraY (GGR20_001253, A0A7W6IL40)
  UDP-N-acetyl-alpha-D-muramoyl-L-alanyl-gamma-D-glutamyl-meso-2,6-diaminopimeloyl-D-alanyl-D-alanine + di-trans,octa-cis-undecaprenyl phosphate = di-trans,octa-cis-undecaprenyl diphospho-N-acetyl-alpha-D-muramoyl-L-alanyl-D-glutamyl-meso-2,6-diaminopimeloyl-D-alanyl-D-alanine + UMP [RHEA:28386]
Member: undecaprenyldiphospho-muramoylpentapeptide beta-N-acetylglucosaminyltransferase (EC 2.4.1.227). Genes: murG (GGR20_001251, A0A7W6IL32)
  di-trans,octa-cis-undecaprenyl diphospho-N-acetyl-alpha-D-muramoyl-L-alanyl-D-glutamyl-meso-2,6-diaminopimeloyl-D-alanyl-D-alanine + UDP-N-acetyl-alpha-D-glucosamine = di-trans,octa-cis-undecaprenyl diphospho-[N-acetyl-alpha-D-glucosaminyl-(1->4)]-N-acetyl-alpha-D-muramoyl-L-alanyl-D-glutamyl-meso-2,6-diaminopimeloyl-D-alanyl-D-alanine + UDP + H(+) [RHEA:31227]
Member: UDP-N-acetyl-alpha-D-muramoyl-L-alanyl-L-glutamate epimerase (EC 5.1.1.23). Genes: murL (GGR20_001548, A0A7W6IMN2)
  UDP-N-acetyl-alpha-D-muramoyl-L-alanyl-L-glutamate + ATP + H2O = UDP-N-acetyl-alpha-D-muramoyl-L-alanyl-D-glutamate + AMP + diphosphate + H(+) [RHEA:58812]
Other members. Genes: GGR20_000438 (A0A7W6IJJ8), GGR20_000623 (A0A7W6IK24), GGR20_000178 (A0A7W6IKC7), GGR20_001911 (A0A7W6IMC0), murJ (GGR20_001983, A0A7W6IMI6), GGR20_002329 (A0A7W6IN59), GGR20_002338 (A0A7W6IPD8), GGR20_001837 (A0A7W6NB47), GGR20_002826 (A0A7W6NC22)

Pathway: peptidoglycan biosynthesis (cell wall biogenesis) in Devosia soli.
